A KEGG organism pathway
Organism: Phocaeicola dorei HS1_L_1_B_010 (Prokaryotes > Bacteria > Bacteroidota > Phocaeicola)
The steps and any description are KEGG's general ones. This genome's genes are matched to them by orthology.

## Reactions
Succinate + Quinone => Fumarate + Hydroquinone. Quinone + Succinate <=> Hydroquinone + Fumarate (R02164, EC 1.3.5.1). Catalysed by succinate dehydrogenase flavoprotein subunit: sdhA (EL88_00780); succinate dehydrogenase iron-sulfur subunit: EL88_00785; succinate dehydrogenase cytochrome b subunit: EL88_00775.
Ubiquinone + NADH + H+ => Ubiquinol + NAD+. Ubiquinone + NADH + H+ + 4 H+ <=> Ubiquinol + NAD+ + 4 H+ (R11945, EC 7.1.1.2). Catalysed by NADH-quinone oxidoreductase subunit A: EL88_19555; NADH-quinone oxidoreductase subunit B: EL88_19560; NADH-quinone oxidoreductase subunit H: EL88_19570; NADH-quinone oxidoreductase subunit I: EL88_19575; NADH-quinone oxidoreductase subunit J: EL88_19580; NADH-quinone oxidoreductase subunit L: EL88_19590; NADH-quinone oxidoreductase subunit M: EL88_19595; NADH-quinone oxidoreductase subunit N: EL88_19600; NAD(P)H-quinone oxidoreductase subunit 4L: EL88_19585; NADH-quinone oxidoreductase subunit C/D: EL88_19565.

## Other genes on the map
EL88_08195: NADH dehydrogenase [K03885; EC 1.6.5.9]
EL88_07385: cytochrome C oxidase subunit II [K00425; EC 7.1.1.7]
EL88_07380: cytochrome C oxidase assembly protein [K00426; EC 7.1.1.7]
EL88_08055: ATP F0F1 synthase subunit alpha [K02111; EC 7.1.2.2, 7.2.2.1]
EL88_08020: ATP synthase subunit beta [K02112; EC 7.1.2.2, 7.2.2.1]
EL88_08060: ATP F0F1 synthase subunit gamma [K02115]
EL88_08050: ATP synthase F0F1 subunit delta [K02113]
EL88_08025: ATP synthase subunit epsilon [K02114]
EL88_08035: ATP synthase subunit A [K02108]
EL88_08045: ATP synthase subunit B [K02109]
EL88_08040: ATP synthase subunit C [K02110]
EL88_10680: ATP synthase subunit A [K02117; EC 7.1.2.2, 7.2.2.1]
EL88_10675: ATP synthase subunit B [K02118]
EL88_10670: ATP synthase subunit D [K02120]
EL88_10690: ATP synthase subunit E [K02121]
EL88_10665: ATP synthase subunit I [K02123]
EL88_10660: ATP synthase subunit K [K02124]
EL88_08005: polyphosphate kinase [K00937; EC 2.7.4.1]
EL88_20875: polyphosphate kinase [K00937; EC 2.7.4.1]

Name of this pathway: Oxidative phosphorylation - Phocaeicola dorei HS1_L_1_B_010
KEGG pathway bdo00190
Class: Metabolism > Energy metabolism

## Modules complete in this genome
F-type ATPase, prokaryotes and chloroplasts (M00157)
